EMBL GEMs Bacillus xerothermodurans ATCC 27380: Anaplerotic Reactions
Organism: Bacillus xerothermodurans ATCC 27380
6 reactions and 6 genes.
The model file names no subsystems; reactions are grouped by the subsystem or pathway that their identifiers have in BiGG, VMH, KEGG or MetaCyc, so a group may be only a fragment of its pathway.

- L-Malate + NAD+ => CO2 + NADH + Pyruvate in the cytosol. Malic enzyme (NAD) (EC 1.1.1.39), encoded by WP_089201107.1.
- L-Malate + NADP+ => CO2 + NADPH + Pyruvate in the cytosol. Malic enzyme (NADP) (EC 1.1.1.40), encoded by WP_089201107.1.
- H2O + Diphosphate => H+ + 2 Phosphate in the cytosol. Inorganic diphosphatase (EC 3.6.1.1), encoded by WP_089199659.1 or WP_089199670.1 or WP_089200908.1.
- H2O + Inorganic triphosphate => H+ + Phosphate + Diphosphate in the cytosol. Inorganic triphosphatase (EC 3.6.1.25), encoded by WP_089199670.1.
- CO2 + H2O + Phosphoenolpyruvate => H+ + Oxaloacetate + Phosphate in the cytosol. Phosphoenolpyruvate carboxylase (EC 4.1.1.31), encoded by WP_089201278.1.
- ATP + Oxaloacetate => ADP + CO2 + Phosphoenolpyruvate in the cytosol. Phosphoenolpyruvate carboxykinase (EC 4.1.1.49), encoded by WP_089201273.1.